Cholesterol metabolism in Danionella cerebrum

Class: Steroid metabolism. Proteins placed by automatic annotation (unreviewed entries).

Member: glucosylceramidase (EC 3.2.1.45); galactosylceramidase (EC 3.2.1.46). Genes: DNTS_010171 (A0A553Q6R6)
  a beta-D-glucosyl-(1<->1')-N-acylsphing-4-enine + H2O = an N-acylsphing-4-enine + D-glucose [RHEA:13269]
  a beta-D-galactosyl-(1<->1')-N-acylsphing-4-enine + H2O = D-galactose + an N-acylsphing-4-enine [RHEA:14297]
  a beta-D-glucosyl-(1<->1')-N-acylsphing-4-enine + cholesterol = cholesteryl 3-beta-D-glucoside + an N-acylsphing-4-enine [RHEA:58264]
  1-(beta-D-galactosyl)-N-dodecanoylsphing-4-enine + cholesterol = cholesteryl 3-beta-D-galactoside + N-dodecanoylsphing-4-enine [RHEA:70255]
  cholesteryl 3-beta-D-glucoside + H2O = cholesterol + D-glucose [RHEA:11956]
  a beta-D-galactosyl-(1<->1')-N-acylsphing-4-enine + cholesterol = cholesteryl 3-beta-D-galactoside + an N-acylsphing-4-enine [RHEA:70235]
  beta-D-glucosyl-N-(9Z-octadecenoyl)-sphing-4E-enine + cholesterol = N-(9Z-octadecenoyl)-sphing-4-enine + cholesteryl 3-beta-D-glucoside [RHEA:58324]
  beta-D-glucosyl-N-octanoylsphing-4E-enine + cholesterol = N-octanoylsphing-4-enine + cholesteryl 3-beta-D-glucoside [RHEA:70303]
  beta-D-glucosyl-(1<->1')-N-(15Z-tetracosenoyl)-sphing-4-enine + cholesterol = N-(15Z-tetracosenoyl)-sphing-4-enine + cholesteryl 3-beta-D-glucoside [RHEA:70315]
  beta-D-glucosyl-N-dodecanoylsphing-4-enine + cholesterol = N-dodecanoylsphing-4-enine + cholesteryl 3-beta-D-glucoside [RHEA:70307]
  beta-D-xylosyl-(1<->1')-N-(9Z-octadecenoyl)-sphing-4-enine + cholesterol = cholesteryl 3-beta-D-xyloside + N-(9Z-octadecenoyl)-sphing-4-enine [RHEA:70251]
  beta-D-glucosyl-(1<->1)-N-octadecanoylsphing-4-enine + cholesterol = cholesteryl 3-beta-D-glucoside + N-octadecanoylsphing-4-enine [RHEA:70311]
  a beta-D-xylosyl-(1<->1')-N-acylsphing-4-enine + cholesterol = cholesteryl 3-beta-D-xyloside + an N-acylsphing-4-enine [RHEA:70239]
Member. Genes: DNTS_008565 (A0A553MYG5), DNTS_035002 (A0A553R7M9)
  cholesterol(in) = cholesterol(out) [RHEA:39747]
